Spermidine biosynthesis in Serratia oryzae

Class: Amine and polyamine biosynthesis. Proteins placed by automatic annotation (unreviewed entries).

Sub-pathway: spermidine from putrescine
Step 1 of 1: spermidine synthase (EC 2.5.1.16). Genes: speE (BMI79_17050, A0A1S8CGW0)
  S-adenosyl 3-(methylsulfanyl)propylamine + putrescine = S-methyl-5'-thioadenosine + spermidine + H(+) [RHEA:12721]
